EMBL GEMs Bacillus halosaccharovorans DSM 25387: Reactions with no subsystem
Organism: Bacillus halosaccharovorans DSM 25387
16 reactions and 16 genes.

1. 3 hydroxyacyl CoA dehydratase  3 hydroxydodecanoyl CoA
   (S)-3-Hydroxydodecanoyl-CoA ⇌ H2O + Trans Dodec 2 enoyl CoA  (cytosol)
   Genes: WP_078431146.1 or WP_078432500.1

2. NAD(P)H-flavin oxidoreductase, EC 1.5.1.39
   Reduced FMN + NADP+ → FMN + H+ + NADPH  (cytosol)
   Genes: WP_078435488.1

3. Glutathione peroxidase
   Oxidized glutathione + 2 H2O ⇌ 2 Reduced glutathione + Hydrogen peroxide  (extracellular space)
   Genes: WP_078431102.1

4. 3 hydroxyacyl CoA dehydrogenase  acetoacetyl CoA
   Acetoacetyl-CoA + H+ + NADH ⇌ NAD+ + S 3 Hydroxybutyryl CoA  (cytosol)
   Genes: WP_078431329.1 or WP_078432032.1

5. 3 hydroxyacyl CoA dehydratase  3 hydroxybutanoyl CoA
   S 3 Hydroxybutyryl CoA ⇌ Crotonoyl-CoA + H2O  (cytosol)
   Genes: WP_078431146.1 or WP_078432500.1

6. Hydroxymethylglutaryl CoA synthase (ir), EC 2.3.3.10
   Acetoacetyl-CoA + Acetyl-CoA + H2O → CoA + H+ + Hydroxymethylglutaryl CoA  (cytosol)

7. IMP cyclohydrolase, EC 3.5.4.10
   5-Formamido-1-(5-phospho-D-ribosyl)imidazole-4-carboxamide → H2O + IMP  (cytosol)
   Genes: WP_078433223.1

8. Methylmalonate semialdehyde dehydrogenase
   CoA + NAD+ + 2R 2 Methyl 3 oxopropanoate → CO2 + NADH + Propanoyl-CoA  (cytosol)
   Genes: WP_078434994.1

9. Nicotinate phosphoribosyltransferase
   Nicotinate D-ribonucleotide + Diphosphate ⇌ H+ + Nicotinate + 5-Phospho-alpha-D-ribose 1-diphosphate  (cytosol)
   Genes: WP_078434147.1

10. OP4ENH3, EC 4.2.1.80
   H2O + 2-Oxopent-4-enoate → 4-Hydroxy-2-oxopentanoate  (cytosol)
   Genes: WP_078435382.1

11. HOPNTAL3, EC 4.1.3.39
   4-Hydroxy-2-oxopentanoate → Acetaldehyde + Pyruvate  (cytosol)
   Genes: WP_078435070.1

12. Phosphoglycerate kinase
   3-Phospho-D-glyceroyl phosphate + ADP ⇌ 3-Phospho-D-glycerate + ATP  (cytosol)
   Genes: WP_078431649.1

13. Phosphoglycerate mutase, EC 5.4.2.12
   3-Phospho-D-glycerate ⇌ D-Glycerate 2-phosphate  (cytosol)
   Genes: WP_078431405.1 or WP_078431647.1

14. O succinylhomoserine lyase  L cysteine
   L-Cysteine + O-Succinyl-L-homoserine → H+ + Succinate + L Cystathionine  (cytosol)
   Genes: WP_078435158.1

15. Cystathionine b lyase
   H2O + L Cystathionine → L-Homocysteine + Ammonium + Pyruvate  (cytosol)
   Genes: WP_078435157.1

16. Biomass reaction
   0.000215957 10-Formyltetrahydrofolate + 0.497466 L-Alanine + 0.000215957 S-Adenosyl-L-methionine + 0.286451 L-Arginine + 0.233442 L-Asparagine + 0.233442 L-Aspartate + 52.4155 ATP + 0.00504062 Calcium + 0.00504062 Chloride + 0.000557809 CoA + 9.68419e-05 Co2+ + 0.129292 CTP + 0.000686609 Cu2+ + 0.0886878 L-Cysteine + 0.0253397 DATP + 0.0261638 DCTP + 0.0261638 DGTP + 0.0253397 DTTP + 0.000215957 FAD + 0.00650293 Fe2+ + 0.00756142 Fe3+ + 0.254849 L-Glutamine + 0.254849 L-Glutamate + 0.59329 Glycine + 0.208303 GTP + 47.0666 H2O + 0.0917461 L-Histidine + 0.281354 L-Isoleucine + 0.189029 Potassium + 0.436303 L-Leucine + 0.332324 L-Lysine + 0.148832 L-Methionine + 0.00840103 Magnesium + 0.000215957 5,10-Methylenetetrahydrofolate + 0.000669178 Mn2+ + 9.68419e-05 Menaquinol 8 + 0.00177318 NAD+ + 0.000432883 NADP+ + 0.179414 L-Phenylalanine + 0.214074 L-Proline + 0.000215957 Pyridoxal 5'-phosphate + 0.000215957 Riboflavin + 0.208977 L-Serine + 0.004201 Sulfate + 0.000215957 5,6,7,8-Tetrahydrofolate + 0.000215957 Thiamine diphosphate + 0.245675 L-Threonine + 0.0550478 L-Tryptophan + 0.133541 L-Tyrosine + 0.0968419 Undecaprenyl-diphospho-N-acetylmuramoyl-(N-acetylglucosamine)-L-ala-D-glu-meso-2,6-diaminopimeloyl-D-ala-D-ala + 0.139553 UTP + 0.409798 L-Valine + 0.000330231 Zinc → 52.2462 ADP + 52.2462 H+ + 52.242 Phosphate + 0.749462 Diphosphate  (cytosol)

Genes: WP_078435157.1, WP_078431146.1, WP_078432500.1, WP_078435488.1, WP_078431102.1, WP_078431329.1, WP_078432032.1, WP_078435070.1, WP_078433223.1, WP_078434994.1, WP_078434147.1, WP_078435382.1, WP_078431649.1, WP_078431405.1, WP_078431647.1, WP_078435158.1